Clusters of the STRING functional association network
Organism: Streptomyces canus

Aminoacyl-tRNA synthetase, class Ia, anticodon-binding: argS, leuS, ileS, metG, proS
Mixed, incl. Telomere recombination, and Methyltransferase HemK-like: ychF, pth, KUN57707.1, prmC, prfA
Protein transporter activity, and SRP54-type protein, GTPase domain: secF, tatB, secY, secE, KUN71092.1, tatA, tatC, KUN66525.1, secD, secF-2, ftsY, ffh, tatA-2, KUN60031.1, secA, KUN57580.1, KUN55597.1
Protein transport by the Sec complex, and SRP54-type protein, GTPase domain: secF, secY, secE, KUN71092.1, KUN66525.1, secD, secF-2, ftsY, ffh, KUN60031.1, secA, KUN55597.1
SecD/SecF GG Motif, and 60Kd inner membrane protein: secF, KUN66525.1, secD, secF-2, KUN60031.1, KUN55597.1
SRP54-type protein, GTPase domain, and Translocation: secY, secE, KUN71092.1, ftsY, ffh, secA
Mixed, incl. Ribonuclease J, and Transcription termination factor Rho: rnj, KUN72880.1, KUN64924.1, KUN64936.1, KUN64937.1, KUN64938.1, rnpA, pnp, rnj-2, rho, rho-2
Protein carrier chaperone, and RNA 5-end processing: KUN64936.1, KUN64937.1, KUN64938.1, rnpA, rho
Ribonuclease J, and S1 domain: rnj, KUN72880.1, KUN64924.1, pnp, rnj-2
Mixed, incl. TatD related DNase, and Ribosomal RNA adenine dimethylases: KUN70178.1, rsmA, KUN70181.1, KUN70182.1, KUN70183.1
Mixed, incl. Protein folding, and Selenocompound metabolism: KUN74375.1, KUN74025.1, lon, KUN73663.1, KUN73671.1, KUN73672.1, KUN73980.1, msrA, msrA-2, groEL, groS, clpP-2, clpP, clpX, hrcA, groEL-2, KUN69070.1, KUN67833.1, KUN67512.1, dnaK-3, grpE, KUN67306.1, KUN67513.1, clpB, KUN67308.1, KUN67514.1, KUN67309.1, KUN67310.1, KUN67390.1, clpP-3, KUN64927.1, KUN64928.1, KUN64929.1, KUN64930.1, KUN64931.1, clpP-4, clpP-5, dnaK, grpE-2, dnaJ-2, KUN62100.1, clpB-2, KUN62245.1, KUN62246.1, KUN62247.1, KUN62248.1, KUN62306.1, KUN61714.1, KUN61715.1, whiB-11, KUN61716.1, KUN61717.1, KUN61334.1, KUN60437.1, KUN59788.1, clpS, KUN59449.1, KUN58995.1, KUN57938.1, KUN57656.1
Mixed, incl. Protein folding, and Selenocompound metabolism: KUN74025.1, lon, KUN73663.1, KUN73671.1, KUN73672.1, KUN73980.1, msrA, msrA-2, groEL, groS, clpP-2, clpP, clpX, hrcA, groEL-2, KUN69070.1, KUN67833.1, KUN67512.1, dnaK-3, grpE, KUN67306.1, KUN67513.1, clpB, KUN67308.1, KUN67514.1, KUN67309.1, KUN67310.1, KUN67390.1, clpP-3, KUN64927.1, KUN64928.1, KUN64929.1, KUN64930.1, KUN64931.1, clpP-4, clpP-5, dnaK, grpE-2, dnaJ-2, KUN62100.1, clpB-2, KUN62306.1, KUN61334.1, KUN60437.1, KUN59788.1, KUN59449.1, KUN58995.1, KUN57938.1, KUN57656.1
Protein folding, and Protein quality control for misfolded or incompletely synthesized proteins: lon, KUN73663.1, KUN73671.1, KUN73672.1, KUN73980.1, groEL, groS, clpP-2, clpP, clpX, hrcA, groEL-2, KUN67512.1, dnaK-3, grpE, KUN67306.1, KUN67513.1, clpB, KUN67308.1, KUN67514.1, KUN67309.1, KUN67310.1, clpP-3, clpP-4, clpP-5, dnaK, grpE-2, dnaJ-2, KUN62100.1, clpB-2, KUN62306.1, KUN61334.1, KUN59788.1, KUN58995.1
Protein folding, and Endopeptidase Clp complex: groEL, groS, clpP-2, clpP, clpX, hrcA, groEL-2, KUN67512.1, dnaK-3, grpE, KUN67306.1, KUN67513.1, clpB, KUN67308.1, KUN67514.1, KUN67309.1, KUN67310.1, clpP-3, clpP-4, clpP-5, dnaK, grpE-2, dnaJ-2, KUN62100.1, clpB-2, KUN62306.1, KUN61334.1, KUN59788.1, KUN58995.1
Chaperone, and Endopeptidase Clp complex: groEL, groS, clpP-2, clpP, clpX, hrcA, groEL-2, clpP-3, clpP-4, clpP-5, dnaK, grpE-2, dnaJ-2, KUN62100.1, clpB-2, KUN62306.1, KUN61334.1, KUN59788.1, KUN58995.1
ATP-dependent protein folding chaperone, and Stress response: groEL, groS, hrcA, groEL-2, dnaK, grpE-2, dnaJ-2, KUN62100.1, clpB-2, KUN59788.1, KUN58995.1
De novo post-translational protein folding, and GrpE: groS, groEL-2, dnaK, grpE-2, dnaJ-2
Endopeptidase Clp complex, and Clp ATPase, C-terminal: clpP-2, clpP, clpX, clpP-4, clpP-5, KUN62306.1
Mixed, incl. Stress response, and Small heat shock protein: KUN67512.1, dnaK-3, grpE, KUN67306.1, KUN67513.1, clpB, KUN67308.1, KUN67514.1, KUN67309.1, KUN67310.1
Stress response, and Heat shock protein binding: dnaK-3, grpE, KUN67306.1, KUN67513.1, clpB
Mixed, incl. Thioredoxin, and Oxidoreductase activity, acting on a sulfur group of donors, disulfide as acceptor: KUN74025.1, msrA, msrA-2, KUN69070.1, KUN67833.1, KUN67390.1, KUN64927.1, KUN64928.1, KUN64929.1, KUN64930.1, KUN64931.1, KUN60437.1, KUN59449.1, KUN57938.1, KUN57656.1
Thioredoxin, and Selenocompound metabolism: KUN74025.1, KUN67390.1, KUN60437.1, KUN59449.1, KUN57938.1, KUN57656.1
Mixed, incl. Methylcrotonoyl-CoA carboxylase beta chain MCCB/AccD1-like, and Biotin-binding site: KUN72999.1, KUN73000.1, KUN73001.1, KUN73002.1, KUN73003.1
Mixed, incl. Response to superoxide, and Thioredoxin: KUN64927.1, KUN64928.1, KUN64929.1, KUN64930.1, KUN64931.1
Mixed, incl. Ferritin-like domain, and Ribosomal protein L7/L12, C-terminal/adaptor protein ClpS-like: KUN74375.1, KUN61714.1, KUN61715.1, whiB-11, KUN61716.1, KUN61717.1, clpS
Mixed, incl. WD40 repeat, and Tetratricopeptide-like helical domain superfamily: KUN74292.1, KUN74395.1, KUN74560.1, KUN73073.1, KUN73109.1, KUN73451.1, dnaJ, KUN72661.1, KUN72582.1, KUN70780.1, KUN70881.1, KUN71029.1, KUN71055.1, KUN70337.1, KUN69754.1, AQJ46_19445, KUN68864.1, KUN69005.1, KUN67349.1, glpK-2, KUN66393.1, KUN66394.1, gmk, KUN66064.1, KUN66065.1, KUN66084.1, KUN65053.1, KUN64506.1, KUN64631.1, AQJ46_30575, KUN62806.1, KUN62573.1, KUN62183.1, KUN62244.1, KUN61206.1, dnaK-2, KUN61385.1, KUN60855.1, KUN59757.1, KUN59816.1, KUN59101.1, KUN58903.1, KUN58924.1, KUN58925.1, KUN58962.1, KUN58631.1, KUN58209.1, KUN58146.1, KUN57923.1, KUN57753.1, KUN57523.1, KUN57265.1, KUN57221.1, KUN56113.1, KUN55584.1, KUN55590.1, KUN55609.1, KUN53001.1, KUN53007.1
Mixed, incl. WD40 repeat, and NB-ARC domain: KUN74292.1, KUN74395.1, KUN74560.1, KUN73109.1, KUN73451.1, KUN70881.1, KUN68864.1, KUN69005.1, KUN66084.1, KUN65053.1, AQJ46_30575, KUN62806.1, KUN62183.1, KUN62244.1, KUN61206.1, KUN61385.1, KUN60855.1, KUN59101.1, KUN58903.1, KUN58962.1, KUN58631.1, KUN58209.1, KUN58146.1, KUN57923.1, KUN57753.1, KUN57523.1, KUN56113.1, KUN55609.1, KUN53007.1
Mixed, incl. WD40 repeat, and GMC oxidoreductase: KUN74292.1, KUN74395.1, KUN74560.1, KUN73109.1, KUN70881.1, KUN68864.1, KUN69005.1, KUN66084.1, AQJ46_30575, KUN62183.1, KUN61206.1, KUN61385.1, KUN58962.1, KUN58631.1, KUN58209.1, KUN58146.1, KUN57923.1, KUN57753.1, KUN57523.1, KUN53007.1
WD40 repeat, and NB-ARC domain: KUN74395.1, KUN73109.1, KUN70881.1, KUN69005.1, KUN66084.1, AQJ46_30575, KUN62183.1, KUN61385.1, KUN58962.1, KUN58631.1, KUN58146.1, KUN57923.1, KUN57753.1, KUN57523.1, KUN53007.1
GMC oxidoreductase, and DinB-like domain: KUN73109.1, KUN70881.1, AQJ46_30575, KUN61385.1, KUN58146.1
WD40-repeat-containing domain superfamily, and Tetratricopeptide repeat: KUN74395.1, KUN69005.1, KUN66084.1, KUN58962.1, KUN57923.1, KUN57523.1, KUN53007.1
WD40 repeat, and Glucose-methanol-choline oxidoreductase: KUN74292.1, KUN74560.1, KUN68864.1, KUN61206.1, KUN58209.1
Mixed, incl. alanyl-tRNA aminoacylation, and Purine nucleosidase activity: KUN62806.1, KUN60855.1, KUN59101.1, KUN58903.1, KUN56113.1
Mixed, incl. Protein folding, and Nucleobase-containing compound kinase activity: KUN73073.1, dnaJ, KUN72661.1, KUN72582.1, KUN70780.1, KUN71029.1, KUN71055.1, KUN70337.1, KUN69754.1, AQJ46_19445, KUN67349.1, glpK-2, KUN66393.1, KUN66394.1, gmk, KUN66064.1, KUN66065.1, KUN64506.1, KUN64631.1, KUN62573.1, dnaK-2, KUN59757.1, KUN59816.1, KUN57221.1, KUN55584.1
Mixed, incl. CTP salvage, and Ankyrin repeat-containing domain superfamily: KUN73073.1, KUN72661.1, KUN70780.1, KUN71055.1, AQJ46_19445, glpK-2, gmk, KUN66064.1, KUN66065.1, KUN64506.1, KUN59757.1, KUN59816.1, KUN55584.1
Mixed, incl. EF-hand domain, and Protein of unknown function DUF3105: KUN70780.1, gmk, KUN64506.1, KUN59757.1, KUN55584.1
Mixed, incl. CbxX/CfxQ, and ANK repeat: AQJ46_19445, glpK-2, KUN66064.1, KUN66065.1, KUN59816.1
Mixed, incl. Unfolded protein binding, and ER-Phagosome pathway: dnaJ, KUN72582.1, KUN71029.1, KUN70337.1, KUN69754.1, KUN67349.1, KUN66393.1, KUN66394.1, KUN64631.1, KUN62573.1, dnaK-2, KUN57221.1
Unfolded protein binding, and Tetratricopeptide repeat 2: dnaJ, KUN71029.1, KUN70337.1, KUN64631.1, KUN62573.1, dnaK-2
ER-Phagosome pathway, and Hsp90 protein: KUN72582.1, KUN69754.1, KUN67349.1, KUN66393.1, KUN66394.1
